A KEGG organism pathway
Organism: Paenibacillus protaetiae (Prokaryotes > Bacteria > Bacilli > Paenibacillus)
Projected from a reference pathway through KEGG orthologs, so not all of it need apply to this organism.

Reactions:
  3-Oxo-OPC8-CoA => OPC6-CoA. OPC6-CoA + Acetyl-CoA <=> CoA + 3-Oxo-OPC8-CoA (R07891, EC 2.3.1.16). Catalysed by acetyl-CoA acyltransferase: ET464_12740.
  3-Oxo-OPC6-CoA => OPC4-CoA. OPC4-CoA + Acetyl-CoA <=> CoA + 3-Oxo-OPC6-CoA (R07895, EC 2.3.1.16). Catalysed by acetyl-CoA acyltransferase: ET464_12740.
  3-Oxo-OPC4-CoA => (+)-7-Isojasmonic acid CoA. (+)-7-Isojasmonic acid CoA + Acetyl-CoA <=> CoA + 3-Oxo-OPC4-CoA (R07899, EC 2.3.1.16). Catalysed by acetyl-CoA acyltransferase: ET464_12740.

The pathway described above: alpha-Linolenic acid metabolism - Paenibacillus protaetiae
KEGG pathway pprt00592
Class: Metabolism > Lipid metabolism
